# Pentose and glucuronate interconversions - Pempheris klunzingeri
KEGG pathway pklu00040
Organism: Pempheris klunzingeri (Eukaryotes > Animals > Fishes > other Teleostei)
Genes are placed on KEGG's reference pathway by orthology. The organism may not use every step.
Only part of this genome's gene assignments is listed here.
Class: Metabolism > Carbohydrate metabolism

Glucuronate pathway (uronate pathway) (module M00014, complete in this genome)
Step 1: UDP-glucose <=> UDP-glucuronate. UDP-glucose + H2O + 2 NAD+ <=> UDP-glucuronate + 2 NADH + 2 H+ (R00286, EC 1.1.1.22). Catalysed by UDPglucose 6-dehydrogenase: ugdh (139225729).
Step 2: UDP-glucuronate <=> beta-D-Glucuronoside. UDP-glucuronate + ROH <=> UDP + beta-D-Glucuronoside (R01383, EC 2.4.1.17). Catalysed by glucuronosyltransferase: 139208240, 139213999.
Step 3: beta-D-Glucuronoside => D-Glucuronate. H2O + beta-D-Glucuronoside <=> D-Glucuronate + Alcohol (R01478, EC 3.2.1.31). Catalysed by beta-glucuronidase: gusb (139213328); klotho: kl (139213094).
Step 4: D-Glucuronate <=> L-Gulonate. L-Gulonate + NADP+ <=> D-Glucuronate + NADPH + H+ (R01481, EC 1.1.1.2). Catalysed by alcohol dehydrogenase (NADP+): akr1a1b (139203220), akr1a1a (139203737).
Step 5: L-Gulonate <=> 3-Dehydro-L-gulonate. L-Gulonate + NAD+ <=> 3-Dehydro-L-gulonate + NADH + H+ (R02640, EC 1.1.1.45). Catalysed by L-gulonate 3-dehydrogenase: cryl1 (139208462).
Step 6: 3-Dehydro-L-gulonate <=> L-Xylulose. Reaction R01905.
Step 7: L-Xylulose <=> Xylitol. Reaction R01904.
Step 8: Xylitol <=> D-Xylulose. Xylitol + NAD+ <=> D-Xylulose + NADH + H+ (R01896, EC 1.1.1.14). Catalysed by L-iditol 2-dehydrogenase: sord (139200372).
Step 9: D-Xylulose <=> D-Xylulose 5-phosphate. ATP + D-Xylulose <=> ADP + D-Xylulose 5-phosphate (R01639, EC 2.7.1.17). Catalysed by xylulokinase: xylb (139220934).

Further reactions
D-Glucose 1-phosphate => UDP-glucose. UTP + D-Glucose 1-phosphate <=> Diphosphate + UDP-glucose (R00289, EC 2.7.7.9). Catalysed by UTP--glucose-1-phosphate uridylyltransferase: 139198945, ugp2b (139211104).
D-Glucuronate <=> D-Glucuronate 1-phosphate. ATP + D-Glucuronate <=> ADP + D-Glucuronate 1-phosphate (R01476, EC 2.7.1.43). Catalysed by glucuronokinase: gkup (139200254).
Xylitol <=> D-Xylose. Xylitol + NADP+ <=> D-Xylose + NADPH + H+ (R01431, EC 1.1.1.21). Catalysed by aldehyde reductase: 139222163.
D-Ribulose <=> D-Ribulose 5-phosphate. ATP + D-Ribulose <=> ADP + D-Ribulose 5-phosphate (R01526, EC 2.7.1.47). Catalysed by D-ribulokinase: fggy (139214275).
L-Arabitol <=> L-Arabinose. L-Arabitol + NAD+ <=> L-Arabinose + NADH + H+ (R01758, EC 1.1.1.21). Catalysed by aldehyde reductase: 139222163.
L-Arabitol <=> L-Arabinose. L-Arabitol + NADP+ <=> L-Arabinose + NADPH + H+ (R01759, EC 1.1.1.21). Catalysed by aldehyde reductase: 139222163.

Modules complete in this genome
Glucuronate pathway (uronate pathway) (M00014)
